Pathway: Monobactam biosynthesis - Brevibacillus humidisoli
KEGG pathway bhui00261
Organism: Brevibacillus humidisoli (Prokaryotes > Bacteria > Bacilli > Brevibacillus)
Derived from the reference map by orthology, which does not show that the pathway is active here.
Class: Metabolism > Biosynthesis of other secondary metabolites

Reactions:
L-Aspartate => 4-Phospho-L-aspartate. ATP + L-Aspartate <=> ADP + 4-Phospho-L-aspartate (R00480, EC 2.7.2.4). Catalysed by aspartate kinase: LOK74_01090, dapG (LOK74_06715), LOK74_13670, LOK74_22485.
Sulfate => Adenylyl sulfate. ATP + Sulfate <=> Diphosphate + Adenylyl sulfate (R00529, EC 2.7.7.4). Catalysed by sulfate adenylyltransferase: sat (LOK74_08605), sat (LOK74_14130).
Pyruvate + L-Aspartate 4-semialdehyde => (2S,4S)-4-Hydroxy-2,3,4,5-tetrahydrodipicolinate. L-Aspartate 4-semialdehyde + Pyruvate <=> (2S,4S)-4-Hydroxy-2,3,4,5-tetrahydrodipicolinate + H2O (R10147, EC 4.3.3.7). Catalysed by 4-hydroxy-tetrahydrodipicolinate synthase: dapA (LOK74_06720), LOK74_11710.
(2S,4S)-4-Hydroxy-2,3,4,5-tetrahydrodipicolinate => 2,3,4,5-Tetrahydrodipicolinate. 2,3,4,5-Tetrahydrodipicolinate + NAD+ + H2O <=> (2S,4S)-4-Hydroxy-2,3,4,5-tetrahydrodipicolinate + NADH + H+ (R04198, EC 1.17.1.8). Catalysed by 4-hydroxy-tetrahydrodipicolinate reductase: dapB (LOK74_09765).
(2S,4S)-4-Hydroxy-2,3,4,5-tetrahydrodipicolinate => 2,3,4,5-Tetrahydrodipicolinate. 2,3,4,5-Tetrahydrodipicolinate + NADP+ + H2O <=> (2S,4S)-4-Hydroxy-2,3,4,5-tetrahydrodipicolinate + NADPH + H+ (R04199, EC 1.17.1.8). Catalysed by 4-hydroxy-tetrahydrodipicolinate reductase: dapB.

Other genes on the map:
LOK74_06710: aspartate-semialdehyde dehydrogenase [K00133; EC 1.2.1.11]
